Valine, leucine and isoleucine degradation in Oceanobacillus sojae SK 2
Subsystem of EMBL GEMs Oceanobacillus sojae SK 2, a genome-scale metabolic model of Oceanobacillus sojae SK 2. It holds 7 reactions and 8 genes.
The model file names no subsystems; reactions are grouped by the subsystem or pathway that their identifiers have in BiGG, VMH, KEGG or MetaCyc, so a group may be only a fragment of its pathway.

1. 3-hydroxyacyl-CoA dehydratase (3-hydroxyisobutyryl-CoA) (mitochondria) (ECOAH12), EC 4.2.1.17
   H2O + 2-Methylprop-2-enoyl-CoA -> (S)-3-Hydroxyisobutyryl-CoA  (cytosol)

2. 2 Methylprop 2 enoyl CoA  2 Methylbut 2 enoyl CoA (ECOAH9ir), EC 4.2.1.17
   H2O + Trans-2-Methylbut-2-enoyl-CoA <-> (S)-3-Hydroxy-2-methylbutyryl-CoA  (cytosol)
   Genes: WP_077601390.1 or WP_077603209.1

3. 3 hydroxyacyl CoA dehydrogenase  2 Methylacetoacetyl CoA (HACD9), EC 1.1.1.35
   NAD+ + (S)-3-Hydroxy-2-methylbutyryl-CoA <-> H+ + NADH + 2-Methyl-3-acetoacetyl-CoA  (cytosol)
   Genes: WP_077602037.1

4. 2-Methylacetyl-CoA thiolase (MACCOAT), EC 2.3.1.9
   CoA + 2-Methyl-3-acetoacetyl-CoA -> Acetyl-CoA + Propanoyl-CoA  (cytosol)
   Genes: WP_077602038.1

5. 2-oxoisovalerate dehydrogenase (acylating; 4-methyl-2-oxopentaoate) (OIVD1r), EC 1.2.1.25
   4-Methyl-2-oxopentanoate + CoA + NAD+ -> CO2 + NADH + Isovaleryl-CoA  (cytosol)
   Genes: WP_077603102.1 and WP_077603103.1 and WP_077603104.1 and WP_077603105.1

6. 2-oxoisovalerate dehydrogenase (acylating; 3-methyl-2-oxobutanoate) (OIVD2), EC 1.2.1.25
   3-Methyl-2-oxobutanoate + CoA + NAD+ -> CO2 + NADH + Isobutyryl-CoA  (cytosol)
   Genes: WP_077603102.1 and WP_077603103.1 and WP_077603104.1 and WP_077603105.1

7. 2-oxoisovalerate dehydrogenase (acylating; 3-methyl-2-oxopentanoate) (OIVD3), EC 1.2.1.25
   (S)-3-Methyl-2-oxopentanoate + CoA + NAD+ -> CO2 + NADH + 2-Methylbutanoyl-CoA  (cytosol)
   Genes: WP_077603102.1 and WP_077603103.1 and WP_077603104.1 and WP_077603105.1

Genes: WP_077601390.1, WP_077603209.1, WP_077602037.1, WP_077602038.1, WP_077603102.1, WP_077603103.1, WP_077603104.1, WP_077603105.1